MapMan bin: RNA biosynthesis > RNA polymerase II-dependent transcription > RNA polymerase-II phosphorylation/dephosphorylation
Species: Triticum turgidum
Database: MapMan bin assignment (PLAZA 5.0)
Identifier: 15.3.2
Parent bin: RNA biosynthesis > RNA polymerase II-dependent transcription
Child terms with annotated genes: RNA biosynthesis > RNA polymerase II-dependent transcription > RNA polymerase-II phosphorylation/dephosphorylation > CTDK-I protein kinase complex (12); RNA biosynthesis > RNA polymerase II-dependent transcription > RNA polymerase-II phosphorylation/dephosphorylation > group-I phosphatase (6); RNA biosynthesis > RNA polymerase II-dependent transcription > RNA polymerase-II phosphorylation/dephosphorylation > group-II phosphatase (4); RNA biosynthesis > RNA polymerase II-dependent transcription > RNA polymerase-II phosphorylation/dephosphorylation > group-III phosphatase (6)

RNA biosynthesis > RNA polymerase II-dependent transcription > RNA polymerase-II phosphorylation/dephosphorylation > CTDK-I protein kinase complex (12):
TRITD1Av1G156670, TRITD1Bv1G143240, TRITD2Av1G206550, TRITD2Bv1G169840, TRITD3Av1G273500, TRITD3Bv1G268390, TRITD4Av1G148490, TRITD4Av1G148920, TRITD4Bv1G046370, TRITD4Bv1G046540, TRITD5Av1G063040, TRITD5Bv1G065410

RNA biosynthesis > RNA polymerase II-dependent transcription > RNA polymerase-II phosphorylation/dephosphorylation > group-I phosphatase (6):
TRITD6Av1G151940, TRITD2Bv1G184360, TRITD3Bv1G208580, TRITD3Av1G221380, TRITD6Bv1G137970, TRITD2Av1G222270

RNA biosynthesis > RNA polymerase II-dependent transcription > RNA polymerase-II phosphorylation/dephosphorylation > group-II phosphatase (4):
TRITD1Bv1G143460, TRITD1Av1G156860, TRITD2Bv1G146850, TRITD2Av1G178490

RNA biosynthesis > RNA polymerase II-dependent transcription > RNA polymerase-II phosphorylation/dephosphorylation > group-III phosphatase (6):
TRITD3Av1G150990, TRITD3Av1G162580, TRITD3Bv1G133760, TRITD3Bv1G140960, TRITD4Av1G214090, TRITD5Bv1G246190
